Ectoine biosynthesis in Gordonia aichiensis NBRC 108223

Class: Amine and polyamine biosynthesis. Proteins placed by automatic annotation (unreviewed entries).

Sub-pathway: L-ectoine from L-aspartate 4-semialdehyde
Step 1 of 3: diaminobutyrate--2-oxoglutarate transaminase (EC 2.6.1.76). Genes: ectB (GOACH_17_00380, L7KLN4)
  L-2,4-diaminobutanoate + 2-oxoglutarate = L-aspartate 4-semialdehyde + L-glutamate [RHEA:11160]
Step 2 of 3: diaminobutyrate acetyltransferase (EC 2.3.1.178). Genes: ectA (GOACH_17_00390, L7KMP8)
  L-2,4-diaminobutanoate + acetyl-CoA = (2S)-4-acetamido-2-aminobutanoate + CoA + H(+) [RHEA:16901]
Step 3 of 3: ectoine synthase (EC 4.2.1.108). Genes: ectC (GOACH_17_00370, L7KMD5)
  (2S)-4-acetamido-2-aminobutanoate = L-ectoine + H2O [RHEA:17281]
